One subsystem of EMBL GEMs Leptolyngbya valderiana BDU 20041, a genome-scale metabolic model of Leptolyngbya valderiana BDU 20041: 50 reactions and 20 genes.
The model file names no subsystems; reactions are grouped by the subsystem or pathway that their identifiers have in BiGG, VMH, KEGG or MetaCyc, so a group may be only a fragment of its pathway.

reaction | equation | compartment | EC | gene rule | PMID
Acyl-CoA dehydrogenase (butanoyl-CoA) | Butanoyl-CoA + FAD ⇌ Crotonoyl-CoA + FADH2 | cytosol | 1.3.99.3 | WP_063717021.1 or WP_063718507.1 | -
3-hydroxyacyl-CoA dehydratase (3-hydroxybutanoyl-CoA) | (S)-3-Hydroxybutanoyl-CoA ⇌ Crotonoyl-CoA + H2O | cytosol | 4.2.1.55 | WP_063717016.1 or WP_063718406.1 | -
Acyl-CoA dehydrogenase (hexanoyl-CoA) | FAD + Hexanoyl-CoA (n-C6:0CoA) ⇌ FADH2 + Trans-Hex-2-enoyl-CoA | cytosol | 1.3.99.3 | WP_063717021.1 or WP_063718507.1 | -
3-hydroxyacyl-CoA dehydratase (3-hydroxyhexanoyl-CoA) | (S)-3-Hydroxyhexanoyl-CoA ⇌ H2O + Trans-Hex-2-enoyl-CoA | cytosol | 4.2.1.74 | WP_063717016.1 or WP_063718406.1 | -
Acyl-CoA dehydrogenase (octanoyl-CoA) | FAD + Octanoyl-CoA (n-C8:0CoA) ⇌ FADH2 + Trans-Oct-2-enoyl-CoA | cytosol | 1.3.99.3 | WP_063717021.1 | -
3-hydroxyacyl-CoA dehydratase (3-hydroxyoctanoyl-CoA) | (S)-3-Hydroxyoctanoyl-CoA ⇌ H2O + Trans-Oct-2-enoyl-CoA | cytosol | 4.2.1.74 | WP_063717016.1 or WP_063718406.1 | -
Acyl-CoA dehydrogenase (dodecanoyl-CoA) | Dodecanoyl-CoA (n-C12:0CoA) + FAD → Trans-Dodec-2-enoyl-CoA + FADH2 | cytosol | 1.3.99.3 | WP_063717021.1 | -
3-hydroxyacyl-CoA dehydratase (3-hydroxydodecanoyl-CoA) | (S)-3-Hydroxydodecanoyl-CoA ⇌ Trans-Dodec-2-enoyl-CoA + H2O | cytosol | 4.2.1.74 | WP_063717016.1 or WP_063718406.1 | -
Acyl-CoA dehydrogenase (tetradecanoyl-CoA) | FAD + Tetradecanoyl-CoA (n-C14:0CoA) ⇌ FADH2 + Trans-Tetradec-2-enoyl-CoA | cytosol | 1.3.99.3 | WP_063717021.1 | -
3-cis-2-trans-enoyl-CoA isomerase | Tetradecenoyl-CoA (n-C14:1CoA) ⇌ Trans-Tetradec-2-enoyl-CoA | cytosol | 5.3.3.8 | WP_063716015.1 or WP_063717016.1 or WP_063718406.1 | -
3-hydroxyacyl-CoA dehydratase (3-hydroxytetradecanoyl-CoA) | (S)-3-Hydroxytetradecanoyl-CoA ⇌ H2O + Trans-Tetradec-2-enoyl-CoA | cytosol | 4.2.1.74 | WP_063717016.1 or WP_063718406.1 | -
Acyl-CoA dehydrogenase (octadecanoyl-CoA) | FAD + Stearoyl-CoA (n-C18:0CoA) ⇌ FADH2 + Trans-Octadec-2-enoyl-CoA | cytosol | - | WP_063717021.1 | -
3-cis-2-trans-enoyl-CoA isomerase | Octadecenoyl-CoA (n-C18:1CoA) ⇌ Trans-Octadec-2-enoyl-CoA | cytosol | 5.3.3.8 | WP_063716015.1 or WP_063717016.1 or WP_063718406.1 | -
3-hydroxyacyl-CoA dehydratase (3-hydroxyoctadecanoyl-CoA) | (S)-3-Hydroxyoctadecanoyl-CoA ⇌ H2O + Trans-Octadec-2-enoyl-CoA | cytosol | 4.2.1.134 | WP_063717016.1 or WP_063717887.1 or WP_063718406.1 | -
3-cis-2-trans-enoyl-CoA isomerase | Hexadecenoyl-CoA (n-C16:1CoA) ⇌ Trans-Hexadec-2-enoyl-CoA | cytosol | 5.3.3.8 | WP_063716015.1 or WP_063717016.1 or WP_063718406.1 | -
Acyl-CoA dehydrogenase (hexadecanoyl-CoA) | FAD + Palmitoyl-CoA (n-C16:0CoA) ⇌ FADH2 + Trans-Hexadec-2-enoyl-CoA | cytosol | 1.3.99.3 | WP_063717021.1 | -
3-hydroxyacyl-CoA dehydratase (3-hydroxyhexadecanoyl-CoA) | (S)-3-Hydroxyhexadecanoyl-CoA ⇌ H2O + Trans-Hexadec-2-enoyl-CoA | cytosol | 4.2.1.74 | WP_063717016.1 or WP_063718406.1 | -
Acetyl-CoA C-acetyltransferase | 2 Acetyl-CoA ⇌ Acetoacetyl-CoA + CoA | cytosol | 2.3.1.9 | WP_063717255.1 or WP_063719075.1 or WP_063719645.1 | -
3-hydroxyacyl-CoA dehydrogenase (acetoacetyl-CoA) | Acetoacetyl-CoA + H+ + NADH ⇌ (S)-3-Hydroxybutanoyl-CoA + NAD+ | cytosol | 1.1.1.35 | WP_063717016.1 or WP_063717730.1 | -
3-hydroxyacyl-CoA dehydrogenase (acetoacetyl-CoA) | (S)-3-Hydroxybutanoyl-CoA + NAD+ → Acetoacetyl-CoA + H+ + NADH | cytosol | 1.1.1.35 | WP_063716015.1 or WP_063717016.1 | -
Acetyl-CoA C-acyltransferase (butanoyl-CoA) (r) | Acetyl-CoA + Butanoyl-CoA ⇌ 3-Oxohexanoyl-CoA + CoA | cytosol | 2.3.1.9 | WP_063719075.1 | -
3-hydroxyacyl-CoA dehydrogenase (3-oxohexanoyl-CoA) | 3-Oxohexanoyl-CoA + H+ + NADH ⇌ (S)-3-Hydroxyhexanoyl-CoA + NAD+ | cytosol | 1.1.1.35 | WP_063717016.1 or WP_063717730.1 | -
3-hydroxyacyl-CoA dehydrogenase (3-oxohexanoyl-CoA) | (S)-3-Hydroxyhexanoyl-CoA + NAD+ → 3-Oxohexanoyl-CoA + H+ + NADH | cytosol | 1.1.1.35 | WP_063716015.1 or WP_063717016.1 | -
Acetyl-CoA C-acyltransferase (hexanoyl-CoA) (r) | Acetyl-CoA + Hexanoyl-CoA (n-C6:0CoA) ⇌ 3-Oxooctanoyl-CoA + CoA | cytosol | 2.3.1.9 | WP_063719075.1 | -
3-hydroxyacyl-CoA dehydrogenase (3-oxooctanoyl-CoA) | 3-Oxooctanoyl-CoA + H+ + NADH ⇌ (S)-3-Hydroxyoctanoyl-CoA + NAD+ | cytosol | 1.1.1.35 | WP_063717016.1 or WP_063717730.1 | -
3-hydroxyacyl-CoA dehydrogenase (3-oxooctanoyl-CoA) | (S)-3-Hydroxyoctanoyl-CoA + NAD+ → 3-Oxooctanoyl-CoA + H+ + NADH | cytosol | 1.1.1.35 | WP_063716015.1 or WP_063717016.1 | -
Acetyl-CoA C-acyltransferase (octanoyl-CoA) (r) | Acetyl-CoA + Octanoyl-CoA (n-C8:0CoA) ⇌ 3-Oxodecanoyl-CoA + CoA | cytosol | 2.3.1.9 | WP_063719075.1 | -
3-hydroxyacyl-CoA dehydrogenase (3-oxodecanoyl-CoA) | 3-Oxodecanoyl-CoA + H+ + NADH ⇌ (S)-3-Hydroxydecanoyl-CoA + NAD+ | cytosol | 1.1.1.35 | WP_063717016.1 or WP_063717730.1 | -
3-hydroxyacyl-CoA dehydratase (3-hydroxydecanoyl-CoA) | (S)-3-Hydroxydecanoyl-CoA ⇌ Trans-Dec-2-enoyl-CoA + H2O | cytosol | 4.2.1.74 | WP_063717016.1 or WP_063718406.1 | -
Acyl-CoA dehydrogenase (decanoyl-CoA) | Decanoyl-CoA (n-C10:0CoA) + FAD ⇌ Trans-Dec-2-enoyl-CoA + FADH2 | cytosol | 1.3.99.3 | WP_063717021.1 | -
3-hydroxyacyl-CoA dehydrogenase (3-oxodecanoyl-CoA) | (S)-3-Hydroxydecanoyl-CoA + NAD+ → 3-Oxodecanoyl-CoA + H+ + NADH | cytosol | 1.1.1.35 | WP_063716015.1 or WP_063717016.1 | -
Acetyl-CoA C-acyltransferase (decanoyl-CoA) (r) | 3-Oxododecanoyl-CoA + CoA → Acetyl-CoA + Decanoyl-CoA (n-C10:0CoA) | cytosol | 2.3.1.9 | WP_063719075.1 | -
Acetyl-CoA C-acyltransferase (dodecanoyl-CoA) (r) | Acetyl-CoA + Dodecanoyl-CoA (n-C12:0CoA) ⇌ 3-Oxotetradecanoyl-CoA + CoA | cytosol | 2.3.1.9 | WP_063719075.1 | -
3-hydroxyacyl-CoA dehydrogenase (3-oxotetradecanoyl-CoA) | 3-Oxotetradecanoyl-CoA + H+ + NADH ⇌ (S)-3-Hydroxytetradecanoyl-CoA + NAD+ | cytosol | 1.1.1.35 | WP_063717016.1 or WP_063717730.1 | -
3-hydroxyacyl-CoA dehydrogenase (3-oxotetradecanoyl-CoA) | (S)-3-Hydroxytetradecanoyl-CoA + NAD+ → 3-Oxotetradecanoyl-CoA + H+ + NADH | cytosol | 1.1.1.35 | WP_063716015.1 or WP_063717016.1 | -
Acetyl-CoA C-acyltransferase (tetradecanoyl-CoA) (r) | Acetyl-CoA + Tetradecanoyl-CoA (n-C14:0CoA) ⇌ 3-Oxohexadecanoyl-CoA + CoA | cytosol | 2.3.1.9 | WP_063719075.1 | -
3-hydroxyacyl-CoA dehydrogenase (3-oxohexadecanoyl-CoA) | 3-Oxohexadecanoyl-CoA + H+ + NADH ⇌ (S)-3-Hydroxyhexadecanoyl-CoA + NAD+ | cytosol | 1.1.1.35 | WP_063717016.1 or WP_063717730.1 | -
3-hydroxyacyl-CoA dehydrogenase (3-oxohexadecanoyl-CoA) | (S)-3-Hydroxyhexadecanoyl-CoA + NAD+ → 3-Oxohexadecanoyl-CoA + H+ + NADH | cytosol | 1.1.1.35 | WP_063716015.1 or WP_063717016.1 | -
Acetyl-CoA acyltransferase (hexadecanoyl-CoA), (r) | 3-Oxooctadecanoyl-CoA + CoA ⇌ Acetyl-CoA + Palmitoyl-CoA (n-C16:0CoA) | cytosol | - | - | -
Acetyl-CoA carboxylase | Acetyl-CoA + ATP + Bicarbonate → ADP + H+ + Malonyl-CoA + Phosphate | cytosol | 6.4.1.2 | (WP_017662768.1 and WP_063715261.1 and WP_063716536.1 and WP_063718067.1) or (WP_063716117.1 and WP_063718067.1 and WP_063718068.1 and WP_063719192.1) or (WP_063716117.1 and WP_063718067.1 and WP_063719192.1 and WP_063719698.1) | -
Malonyl-CoA-ACP transacylase | Acyl carrier protein + Malonyl-CoA ⇌ CoA + Malonyl-[acyl-carrier protein] | cytosol | 2.3.1.86 | - | -
Beta-ketoacyl-ACP synthase | Acetyl-ACP + H+ + Malonyl-[acyl-carrier protein] → Acyl carrier protein + Acetoacetyl-ACP + CO2 | cytosol | 2.3.1.86 | WP_063715597.1 | -
Acetyl-CoA ACP transacylase | Acyl carrier protein + Acetyl-CoA ⇌ Acetyl-ACP + CoA | cytosol | 2.3.1.86 | WP_063715597.1 | -
Beta-ketoacyl-ACP synthase (2) | Acetyl-CoA + H+ + Malonyl-[acyl-carrier protein] → Acetoacetyl-ACP + CO2 + CoA | cytosol | 2.3.1.180 | WP_063715597.1 | -
3-hydroxy-myristoyl-ACP synthesis | Dodecanoyl-ACP (n-C12:0ACP) + 2 H+ + Malonyl-[acyl-carrier protein] + NADPH → (R)-3-Hydroxytetradecanoyl-[acyl-carrier protein] + Acyl carrier protein + CO2 + NADP+ | cytosol | - | WP_063715597.1 and WP_063719470.1 | -
Malonyl-ACP decarboxylase | H+ + Malonyl-[acyl-carrier protein] → Acetyl-ACP + CO2 | cytosol | 4.1.1.87 | WP_063715597.1 | -
3-hydroxyacyl-CoA dehydrogenase (3-oxododecanoyl-CoA) | 3-Oxododecanoyl-CoA + H+ + NADH ⇌ (S)-3-Hydroxydodecanoyl-CoA + NAD+ | cytosol | 1.1.1.35 | WP_063717016.1 or WP_063717730.1 | -
3-hydroxyacyl-CoA dehydrogenase (3-oxododecanoyl-CoA) | (S)-3-Hydroxydodecanoyl-CoA + NAD+ → 3-Oxododecanoyl-CoA + H+ + NADH | cytosol | 1.1.1.35 | WP_063716015.1 or WP_063717016.1 | -
3-hydroxyacyl-CoA dehydrogenase (3-oxooctadecanoyl-CoA), peroxisomal | 3-Oxooctadecanoyl-CoA + H+ + NADH ⇌ (S)-3-Hydroxyoctadecanoyl-CoA + NAD+ | cytosol | 1.1.1.35 | WP_063717016.1 or WP_063717730.1 | -
3-hydroxyacyl-CoA dehydrogenase (3-oxooctadecanoyl-CoA) | (S)-3-Hydroxyoctadecanoyl-CoA + NAD+ → 3-Oxooctadecanoyl-CoA + H+ + NADH | cytosol | 1.1.1.35 | WP_063716015.1 or WP_063717016.1 | -

Genes: WP_063717255.1, WP_063719075.1, WP_063719645.1, WP_017662768.1, WP_063715261.1, WP_063716536.1, WP_063718067.1, WP_063716117.1, WP_063718068.1, WP_063719192.1, WP_063719698.1, WP_063717021.1, WP_063718507.1, WP_063715597.1, WP_063716015.1, WP_063717016.1, WP_063718406.1, WP_063717887.1, WP_063717730.1, WP_063719470.1

Subsystem: Membrane Lipid Metabolism